One subsystem of EMBL GEMs Edaphobacillus lindanitolerans MNA4, a genome-scale metabolic model of Edaphobacillus lindanitolerans MNA4: 9 reactions and 10 genes.
The model file names no subsystems; reactions are grouped by the subsystem or pathway that their identifiers have in BiGG, VMH, KEGG or MetaCyc, so a group may be only a fragment of its pathway.

- Glycerol 3-phosphate + Ubiquinone-8 -> Dihydroxyacetone phosphate + Ubiquinol-8 in the cytosol. Glycerol-3-phosphate dehydrogenase (ubiquinone-8), encoded by WP_084186487.1.
- Glycerol 3-phosphate + Menaquinone 8 -> Dihydroxyacetone phosphate + Menaquinol 8 in the cytosol. Glycerol-3-phosphate dehydrogenase (menaquinone-8), encoded by WP_084186487.1.
- Ubiquinone-8 [cytosol] + D-Glucose [periplasm] + H2O [periplasm] -> Ubiquinol-8 [cytosol] + D-Gluconate [periplasm] + H+ [periplasm]. Glucose dehydrogenase (ubiquinone-8 as acceptor) (periplasm), encoded by WP_076757413.1.
- H+ + Menaquinone 8 + Nicotinamide adenine dinucleotide - reduced -> Menaquinol 8 + Nicotinamide adenine dinucleotide in the cytosol. NADH dehydrogenase (menaquinone-8 & 0 protons), encoded by WP_076759240.1.
- H+ + Menaquinone 8 + Nicotinamide adenine dinucleotide phosphate - reduced -> Menaquinol 8 + Nicotinamide adenine dinucleotide phosphate in the cytosol. NADPH Quinone Reductase (Menaquinone-8), encoded by WP_076759240.1.
- H+ + Nicotinamide adenine dinucleotide phosphate - reduced + Ubiquinone -> Nicotinamide adenine dinucleotide phosphate + Ubiquinol in the cytosol. QRr, encoded by WP_076758008.1.
- H+ + Nicotinamide adenine dinucleotide phosphate - reduced + Oxidized thioredoxin -> Nicotinamide adenine dinucleotide phosphate + Reduced thioredoxin in the cytosol. Thioredoxin reductase (NADPH) (EC 1.8.1.9), encoded by WP_076757011.1 or WP_076757440.1 or WP_076758428.1 or WP_076759506.1 or WP_076759552.1 or WP_076759830.1.
- 2-Demethylmenaquinone 8 + Glycerol 3-phosphate -> 2-Demethylmenaquinol 8 + Dihydroxyacetone phosphate in the cytosol. Glycerol-3-phosphate dehydrogenase (demethylmenaquinone-8) (EC 1.1.99.5), encoded by WP_084186487.1.
- 2-Demethylmenaquinol 8 [cytosol] + H+ [extracellular space] + Trimethylamine N-oxide [extracellular space] -> 2-Demethylmenaquinone 8 [cytosol] + H2O [extracellular space] + Trimethylamine [extracellular space]. Trimethylamine N-oxide reductase (demethylmenaquinol 8), no gene assigned.

Subsystem: Oxidative Phosphorylation